A KEGG organism pathway
Organism: Microcebus murinus (gray mouse lemur) (Eukaryotes > Animals > Mammals > Primates)
Genes are placed on KEGG's reference pathway by orthology. The organism may not use every step.

## Interactions and regulation (reference wiring, genes placed by orthology)
* FASLG activates FAS.
* 105855949 [MHC1] group (105855949 [MHC1], 105855951 [MHC1], 105858107 [MHC1], 105870762 [MHC1], 105870764 [MHC1], 105870765 [MHC1], 105870766 [MHC1], 105870767 [MHC1]) activates 105864623 [TRAV].
* CD80/CD86 activates CD28.
* 105869751 [MHC2] group (105869751 [MHC2], 105869752 [MHC2], 105869753 [MHC2], 105872012 [MHC2], 105876782 [MHC2], 105876793 [MHC2], 105886004 [MHC2], 105886005 [MHC2], 105886009 [MHC2], 105886010 [MHC2], 105886015 [MHC2], 105886026 [MHC2], 105886027 [MHC2]) activates 105864623 [TRAV].
* 105855949 [MHC1] group has lost its interaction with KIR3DL3 group (KIR3DL3, 105866289 [KLRC1], 105866292 [KLRC1], 105866296 [KLRC1], 105866304 [KLRD1], 105866305 [KLRD1]).

## Genes
* 105864427: granzyme B-like [K01353; EC 3.4.21.79]
* 105864431: granzyme B-like [K01353; EC 3.4.21.79]
* 105864432: granzyme B-like [K01353; EC 3.4.21.79]
* 105864434: granzyme B-like [K01353; EC 3.4.21.79]
* 105864436: granzyme B-like [K01353; EC 3.4.21.79]
* 105864583: granzyme B-like [K01353; EC 3.4.21.79]
* TNF (105858137): tumor necrosis factor isoform X1 [K03156]
* IL1A (105859191): interleukin-1 alpha isoform X1 [K04383]
* FASLG (105871667): tumor necrosis factor ligand superfamily member 6 [K04389]
* FAS (105871657): tumor necrosis factor receptor superfamily member 6 [K04390]
* IL1B (105859190): interleukin-1 beta [K04519]
* IFNG (105880942): interferon gamma [K04687]
* IL6 (105875882): interleukin-6 [K05405]
* CD80 (105879923): T-lymphocyte activation antigen CD80 [K05412]
* CD86 (105879895): T-lymphocyte activation antigen CD86 isoform X1 [K05413]
* IL2 (105882081): interleukin-2 [K05429]
* CD28 (105856925): T-cell-specific surface glycoprotein CD28 [K06470]
* 105866304: natural killer cells antigen CD94-like [K06516]
* 105866305: natural killer cells antigen CD94-like [K06516]
* 105866289: NKG2-A/NKG2-B type II integral membrane protein-like [K06541]
* 105866292: NKG2-A/NKG2-B type II integral membrane protein-like [K06541]
* 105866296: NKG2-A/NKG2-B type II integral membrane protein-like [K06541]
* 105855949: MHC class I antigen [K06751]
* 105855951: MHC class I antigen [K06751]
* 105858107: MHC class I antigen [K06751]
* 105870762: MHC class I antigen [K06751]
* 105870764: MHC class I antigen [K06751]
* 105870765: MHC class I antigen [K06751]
* 105870766: MHC class I antigen [K06751]
* 105870767: MHC class I antigen [K06751]
* 105869751: MHC class II antigen [K06752]
* 105869752: MHC class II antigen [K06752]
* 105869753: MHC class II antigen [K06752]
* 105872012: MHC class II antigen [K06752]
* 105876782: MHC class II antigen [K06752]
* 105876793: MHC class II antigen [K06752]
* 105886004: MHC class II antigen [K06752]
* 105886005: MHC class II antigen [K06752]
* 105886009: MHC class II antigen [K06752]
* 105886010: MHC class II antigen [K06752]
* 105886015: MHC class II antigen [K06752]
* 105886026: MHC class II antigen [K06752]
* 105886027: MHC class II antigen [K06752]
* PRF1 (105870191): perforin-1 [K07818]
* KIR3DL3 (105877175): killer cell immunoglobulin-like receptor 3DL [K07980]
* 105864623: T cell receptor alpha chain V region [K10784]

The pathway described above: Graft-versus-host disease - Microcebus murinus (gray mouse lemur)
KEGG pathway mmur05332
Class: Human Diseases > Immune disease
